Carotenoid biosynthesis - Candidatus Pantoea soli
KEGG pathway pdis00906
Organism: Candidatus Pantoea soli (Prokaryotes > Bacteria > Enterobacteria > Pantoea)
Genes are placed on KEGG's reference pathway by orthology. The organism may not use every step.
Class: Metabolism > Metabolism of terpenoids and polyketides

## Lycopene biosynthesis, geranylgeranyl-PP => lycopene (module M00097, complete in this genome)
Step 1: Geranylgeranyl diphosphate => Prephytoene diphosphate. 2 Geranylgeranyl diphosphate <=> Diphosphate + Prephytoene diphosphate (R02065, EC 2.5.1.32). Catalysed by 15-cis-phytoene synthase: D8B20_19320.
Step 2: Prephytoene diphosphate => 15-cis-Phytoene. Prephytoene diphosphate <=> Diphosphate + 15-cis-Phytoene (R04218, EC 2.5.1.32). Catalysed by 15-cis-phytoene synthase: D8B20_19320.
Step 3: 15-cis-Phytoene => 15,9'-dicis-Phytofluene. Reaction R09653. No gene is listed for this step.
Step 4: 15,9'-dicis-Phytofluene => 9,15,9'-tricis-zeta-Carotene. Reaction R09654. No gene is listed for this step.
Step 5: 9,15,9'-tricis-zeta-Carotene => 9,9'-dicis-zeta-Carotene. Reaction R09655. No gene is listed for this step.
Step 6: 9,9'-dicis-zeta-Carotene => 7,9,9'-tricis-Neurosporene. Reaction R09656. No gene is listed for this step.
Step 7: 7,9,9'-tricis-Neurosporene => 7,9,7',9'-tetracis-Lycopene. Reaction R09658. No gene is listed for this step.
Step 8: 7,9,7',9'-tetracis-Lycopene => Lycopene. Reaction R07512. No gene is listed for this step.
Step 9: From the product of step 2: 15-cis-Phytoene => all-trans-Phytofluene. 15-cis-Phytoene + Acceptor <=> all-trans-Phytofluene + Reduced acceptor (R09692, EC 1.3.99.28, 1.3.99.29, 1.3.99.31). Catalysed by phytoene desaturase: D8B20_19315.
Step 10: all-trans-Phytofluene => all-trans-zeta-Carotene. all-trans-Phytofluene + Acceptor <=> all-trans-zeta-Carotene + Reduced acceptor (R04787, EC 1.3.99.28, 1.3.99.29, 1.3.99.31). Catalysed by phytoene desaturase: D8B20_19315.
Step 11: all-trans-zeta-Carotene => all-trans-Neurosporene. all-trans-zeta-Carotene + Reduced acceptor + Oxygen <=> all-trans-Neurosporene + 2 H2O + Acceptor (R04798, EC 1.3.99.26, 1.3.99.28, 1.3.99.31). Catalysed by phytoene desaturase: D8B20_19315.
Step 12: all-trans-Neurosporene => Lycopene. all-trans-Neurosporene + Reduced acceptor + Oxygen <=> Lycopene + Acceptor + 2 H2O (R04800, EC 1.3.99.26, 1.3.99.31). Catalysed by phytoene desaturase: D8B20_19315.

## Zeaxanthin biosynthesis, lycopene => beta-carotene => zeaxanthin (module M01045, complete in this genome)
Step 1: Lycopene <=> gamma-Carotene (R05341, EC 5.5.1.19). Catalysed by lycopene beta-cyclase: crtY (D8B20_19310).
Step 2: gamma-Carotene <=> beta-Carotene (R03824, EC 5.5.1.19). Catalysed by lycopene beta-cyclase: crtY.
Step 3: beta-Carotene => beta-Cryptoxanthin. beta-Carotene + 2 Reduced ferredoxin + H+ + Oxygen <=> beta-Cryptoxanthin + 2 Oxidized ferredoxin + H2O (R07558, EC 1.14.15.24). Catalysed by beta-carotene 3-hydroxylase: D8B20_19325.
Step 4: beta-Cryptoxanthin => Zeaxanthin. beta-Cryptoxanthin + 2 Reduced ferredoxin + H+ + Oxygen <=> Zeaxanthin + 2 Oxidized ferredoxin + H2O (R07559, EC 1.14.15.24). Catalysed by beta-carotene 3-hydroxylase: D8B20_19325.

## Lutein biosynthesis, plants, lycopene => lutein (module M01040, partly present)
Step 1: Lycopene => delta-Carotene. Reaction R06963. No gene is listed for this step.
Step 2: delta-Carotene <=> alpha-Carotene (R06962, EC 5.5.1.19). Catalysed by lycopene beta-cyclase: crtY.
Step 3: alpha-Carotene => Zeinoxanthin. alpha-Carotene + 2 Reduced ferredoxin + H+ + Oxygen <=> Zeinoxanthin + 2 Oxidized ferredoxin + H2O (R07530, EC 1.14.15.24). Catalysed by beta-carotene 3-hydroxylase: D8B20_19325.
Step 4: Zeinoxanthin => Lutein. Reaction R07531. No gene is listed for this step.

## Further reactions
* Canthaxanthin => Phoenicoxanthin. Canthaxanthin + 2 Reduced ferredoxin + H+ + Oxygen <=> Phoenicoxanthin + 2 Oxidized ferredoxin + H2O (R07568, EC 1.14.15.24). Catalysed by beta-carotene 3-hydroxylase: D8B20_19325.
* Phoenicoxanthin => Astaxanthin. Phoenicoxanthin + 2 Reduced ferredoxin + H+ + Oxygen <=> Astaxanthin + 2 Oxidized ferredoxin + H2O (R07572, EC 1.14.15.24). Catalysed by beta-carotene 3-hydroxylase: D8B20_19325.
* Prephytoene diphosphate => 15-cis-Phytoene. Prephytoene diphosphate <=> all-trans-Phytoene + Diphosphate (R07270, EC 2.5.1.32). Catalysed by 15-cis-phytoene synthase: D8B20_19320.
* all-trans-Neurosporene <=> beta-Zeacarotene (R04801, EC 5.5.1.19). Catalysed by lycopene beta-cyclase: crtY.
* beta-Zeacarotene <=> 7,8-Dihydro-beta-carotene (R07856, EC 5.5.1.19). Catalysed by lycopene beta-cyclase: crtY.
* alpha-Cryptoxanthin => Lutein. alpha-Cryptoxanthin + 2 Reduced ferredoxin + H+ + Oxygen <=> Lutein + 2 Oxidized ferredoxin + H2O (R07851, EC 1.14.15.24). Catalysed by beta-carotene 3-hydroxylase: D8B20_19325.
* Echinenone => 3'-Hydroxyechinenone. Echinenone + 2 Reduced ferredoxin + H+ + Oxygen <=> 3'-Hydroxyechinenone + 2 Oxidized ferredoxin + H2O (R07561, EC 1.14.15.24). Catalysed by beta-carotene 3-hydroxylase: D8B20_19325.
* 3'-Hydroxyechinenone => Adonixanthin. 3'-Hydroxyechinenone + 2 Reduced ferredoxin + H+ + Oxygen <=> Adonixanthin + 2 Oxidized ferredoxin + H2O (R07569, EC 1.14.15.24). Catalysed by beta-carotene 3-hydroxylase: D8B20_19325.
* Echinenone => 3-Hydroxyechinenone. Echinenone + 2 Reduced ferredoxin + H+ + Oxygen <=> 3-Hydroxyechinenone + 2 Oxidized ferredoxin + H2O (R07562, EC 1.14.15.24). Catalysed by beta-carotene 3-hydroxylase: D8B20_19325.
* 3-Hydroxyechinenone => Adonixanthin. 3-Hydroxyechinenone + 2 Reduced ferredoxin + H+ + Oxygen <=> Adonixanthin + 2 Oxidized ferredoxin + H2O (R07570, EC 1.14.15.24). Catalysed by beta-carotene 3-hydroxylase: D8B20_19325.
* Zeaxanthin => Zeaxanthin diglucoside. Zeaxanthin + 2 UDP-glucose <=> Zeaxanthin diglucoside + 2 UDP (R07574, EC 2.4.1.276). Catalysed by zeaxanthin glucosyltransferase: D8B20_19305.

## Modules complete in this genome
* Lycopene biosynthesis, geranylgeranyl-PP => lycopene (M00097)
* Zeaxanthin biosynthesis, lycopene => beta-carotene => zeaxanthin (M01045)
